Pathway: Ubiquinone and other terpenoid-quinone biosynthesis - Anopheles coustani
KEGG pathway acos00130
Organism: Anopheles coustani (Eukaryotes > Animals > Insects > Diptera)
Derived from the reference map by orthology, which does not show that the pathway is active here.
Only part of this genome's gene assignments is listed here.
Class: Metabolism > Metabolism of cofactors and vitamins

## Ubiquinone biosynthesis, eukaryotes, 4-hydroxybenzoate + polyprenyl-PP => ubiquinone (module M00128, complete in this genome)
Step 1: 4-Hydroxybenzoate + all-trans-Polyprenyl diphosphate => 4-Hydroxy-3-polyprenylbenzoate. all-trans-Polyprenyl diphosphate + 4-Hydroxybenzoate <=> 4-Hydroxy-3-polyprenylbenzoate + Diphosphate (R05000, EC 2.5.1.39). Catalysed by 4-hydroxybenzoate polyprenyltransferase: Coq2 (131258755).
Step 2: 4-Hydroxy-3-polyprenylbenzoate => 3,4-Dihydroxy-5-polyprenylbenzoate. 4-Hydroxy-3-polyprenylbenzoate + 2 Reduced [2Fe-2S] ferredoxin + Oxygen + 2 H+ <=> 3,4-Dihydroxy-5-polyprenylbenzoate + 2 Oxidized [2Fe-2S] ferredoxin + H2O (R08770, EC 1.14.15.45). Catalysed by 4-hydroxy-3-polyprenylbenzoate 5-hydroxylase / 2-methoxy-6-polyprenylphenol 4-hydroxylase: Coq6 (131268729).
Step 3: 3,4-Dihydroxy-5-polyprenylbenzoate => 3-Methoxy-4-hydroxy-5-polyprenylbenzoate. 3,4-Dihydroxy-5-polyprenylbenzoate + S-Adenosyl-L-methionine <=> 3-Methoxy-4-hydroxy-5-polyprenylbenzoate + S-Adenosyl-L-homocysteine (R08771, EC 2.1.1.114). Catalysed by polyprenyldihydroxybenzoate methyltransferase / 3-demethylubiquinol 3-O-methyltransferase: 131259204.
Step 4: 3-Methoxy-4-hydroxy-5-polyprenylbenzoate => 2-Polyprenyl-6-methoxyphenol. 3-Methoxy-4-hydroxy-5-polyprenylbenzoate <=> 2-Polyprenyl-6-methoxyphenol + CO2 (R08772, EC 4.1.1.130). Catalysed by 4-hydroxy-3-methoxy-5-polyprenylbenzoate decarboxylase: Coq4 (131263232).
Step 5: 2-Polyprenyl-6-methoxyphenol => 2-Methoxy-6-all-trans-polyprenyl-1,4-benzoquinol. 2-Polyprenyl-6-methoxyphenol + 2 Reduced [2Fe-2S] ferredoxin + Oxygen + 2 H+ <=> 2-Methoxy-6-all-trans-polyprenyl-1,4-benzoquinol + 2 Oxidized [2Fe-2S] ferredoxin + H2O (R13426, EC 1.14.15.46). Catalysed by 4-hydroxy-3-polyprenylbenzoate 5-hydroxylase / 2-methoxy-6-polyprenylphenol 4-hydroxylase: Coq6.
Step 6: 2-Methoxy-6-all-trans-polyprenyl-1,4-benzoquinol => 5-Methoxy-2-methyl-3-(all-trans-polyprenyl)benzene-1,4-diol. S-Adenosyl-L-methionine + 2-Methoxy-6-all-trans-polyprenyl-1,4-benzoquinol <=> S-Adenosyl-L-homocysteine + 5-Methoxy-2-methyl-3-(all-trans-polyprenyl)benzene-1,4-diol (R09737, EC 2.1.1.201). Catalysed by 2-methoxy-6-polyprenyl-1,4-benzoquinol methylase: Coq5 (131259860).
Step 7: 5-Methoxy-2-methyl-3-(all-trans-polyprenyl)benzene-1,4-diol <=> 2-Polyprenyl-3-methyl-6-methoxy-1,4-benzoquinone. Reaction R13456.
Step 8: 2-Polyprenyl-3-methyl-6-methoxy-1,4-benzoquinone => 2-Polyprenyl-3-methyl-5-hydroxy-6-methoxy-1,4-benzoquinone. 2-Polyprenyl-3-methyl-6-methoxy-1,4-benzoquinone + NADH + Oxygen <=> 2-Polyprenyl-3-methyl-5-hydroxy-6-methoxy-1,4-benzoquinone + NAD+ + H2O (R13408, EC 1.14.13.253). Catalysed by 3-demethoxyubiquinone 3-hydroxylase (NADH): Coq7 (131269413).
Step 9: 2-Polyprenyl-3-methyl-5-hydroxy-6-methoxy-1,4-benzoquinone <=> Ubiquinone. 2-Polyprenyl-3-methyl-5-hydroxy-6-methoxy-1,4-benzoquinone + S-Adenosyl-L-methionine <=> Ubiquinone + S-Adenosyl-L-homocysteine (R08781, EC 2.1.1.64). Catalysed by polyprenyldihydroxybenzoate methyltransferase / 3-demethylubiquinol 3-O-methyltransferase: 131259204.

## Further reactions
- Phylloquinol => Vitamin K1 epoxide. Gla protein + Vitamin K1 epoxide + H2O <=> Gla protein precursor + Phylloquinol + CO2 + Oxygen (R05144, EC 4.1.1.90). Catalysed by vitamin K-dependent gamma-carboxylase: 131265242.
- Vitamin K1 epoxide => Phylloquinone. Phylloquinone + Oxidized dithiothreitol + H2O <=> Vitamin K1 epoxide + Dithiothreitol (R03511, EC 1.17.4.4). Catalysed by vitamin-K-epoxide reductase (warfarin-sensitive): Vkor (131269043).
- Menaquinol => 2,3-Epoxymenaquinone. 2,3-Epoxymenaquinone + Gla protein + H2O <=> Menaquinol + Gla protein precursor + CO2 + Oxygen (R09991, EC 4.1.1.90). Catalysed by vitamin K-dependent gamma-carboxylase: 131265242.
- 2,3-Epoxymenaquinone => Menaquinone. 2,3-Epoxymenaquinone + Dithiothreitol <=> Menaquinone + Oxidized dithiothreitol + H2O (R09992, EC 1.17.4.4). Catalysed by vitamin-K-epoxide reductase (warfarin-sensitive): Vkor.
- L-Tyrosine => 3-(4-Hydroxyphenyl)pyruvate. L-Tyrosine + 2-Oxoglutarate <=> 3-(4-Hydroxyphenyl)pyruvate + L-Glutamate (R00734, EC 2.6.1.5). Catalysed by tyrosine aminotransferase: Tat (131268605).
- 4-Coumarate => p-Coumaroyl-CoA. ATP + 4-Coumarate + CoA <=> AMP + Diphosphate + p-Coumaroyl-CoA (R01616, EC 6.2.1.12). Catalysed by 4-coumarate--CoA ligase: 131258779, 131271343.
- 2-Hexaprenyl-3-methyl-5-hydroxy-6-methoxy-1,4-benzoquinone => Ubiquinone. 2-Hexaprenyl-3-methyl-5-hydroxy-6-methoxy-1,4-benzoquinone + S-Adenosyl-L-methionine <=> Ubiquinone-6 + S-Adenosyl-L-homocysteine (R02175, EC 2.1.1.64). Catalysed by polyprenyldihydroxybenzoate methyltransferase / 3-demethylubiquinol 3-O-methyltransferase: 131259204.
- S-Adenosyl-L-methionine + 3-Demethylubiquinone-9 <=> S-Adenosyl-L-homocysteine + Ubiquinone-9 (R07235, EC 2.1.1.64). Catalysed by polyprenyldihydroxybenzoate methyltransferase / 3-demethylubiquinol 3-O-methyltransferase: 131259204.
- 2-Polyprenyl-6-methoxyphenol + Oxygen <=> 2-Polyprenyl-6-methoxy-1,4-benzoquinone + H2O (R08773, EC 1.14.13.-). Catalysed by 4-hydroxy-3-polyprenylbenzoate 5-hydroxylase / 2-methoxy-6-polyprenylphenol 4-hydroxylase: Coq6.
- 2-Polyprenyl-6-methoxy-1,4-benzoquinone + S-Adenosyl-L-methionine <=> 2-Polyprenyl-3-methyl-6-methoxy-1,4-benzoquinone + S-Adenosyl-L-homocysteine (R08774). Catalysed by 2-methoxy-6-polyprenyl-1,4-benzoquinol methylase: Coq5.

## Modules complete in this genome
- Ubiquinone biosynthesis, eukaryotes, 4-hydroxybenzoate + polyprenyl-PP => ubiquinone (M00128)
